Alanine, aspartate and glutamate metabolism - Marinobacter metalliresistant
KEGG pathway mmee00250
Organism: Marinobacter metalliresistant (Prokaryotes > Bacteria > other Gammaproteobacteria > Marinobacter)
The steps and any description are KEGG's general ones. This genome's genes are matched to them by orthology.
Class: Metabolism > Amino acid metabolism

GABA (gamma-Aminobutyrate) shunt (module M00027, complete in this genome)
Step 1: L-Glutamate => 4-Aminobutanoate. L-Glutamate <=> 4-Aminobutanoate + CO2 (R00261, EC 4.1.1.15). Catalysed by glutamate decarboxylase: panP (NLK58_11305).
Step 2: 4-Aminobutanoate <=> Succinate semialdehyde. 4-Aminobutanoate + 2-Oxoglutarate <=> Succinate semialdehyde + L-Glutamate (R01648, EC 2.6.1.19). Catalysed by 4-aminobutyrate aminotransferase / (S)-3-amino-2-methylpropionate transaminase / 5-aminovalerate transaminase: gabT (NLK58_13055).
Step 3: Succinate semialdehyde => Succinate. Succinate semialdehyde + NAD+ + H2O <=> Succinate + NADH + H+ (R00713, EC 1.2.1.16). Catalysed by succinate-semialdehyde dehydrogenase / glutarate-semialdehyde dehydrogenase: NLK58_01955, NLK58_11640. Alternatively: Succinate semialdehyde + NADP+ + H2O <=> Succinate + NADPH + H+ (R00714, EC 1.2.1.16, 1.2.1.79). Catalysed by succinate-semialdehyde dehydrogenase / glutarate-semialdehyde dehydrogenase: NLK58_01955, NLK58_11640.

Further reactions
- L-Glutamate <=> Ammonia + 2-Oxoglutarate. L-Glutamate + NAD+ + H2O <=> 2-Oxoglutarate + Ammonia + NADH + H+ (R00243, EC 1.4.1.2, 1.4.1.3). Catalysed by glutamate dehydrogenase (NAD(P)+): NLK58_13635; glutamate dehydrogenase: NLK58_07630.
- L-Glutamate <=> Ammonia + 2-Oxoglutarate. L-Glutamate + NADP+ + H2O <=> 2-Oxoglutarate + Ammonia + NADPH + H+ (R00248, EC 1.4.1.13, 1.4.1.3). Catalysed by glutamate dehydrogenase (NAD(P)+): NLK58_13635; glutamate synthase (NADPH) large chain: gltB (NLK58_16830); glutamate synthase (NADPH) small chain: NLK58_16835.
- L-Glutamine + 2-Oxoglutarate => L-Glutamate. 2 L-Glutamate + NADP+ <=> L-Glutamine + 2-Oxoglutarate + NADPH + H+ (R00114, EC 1.4.1.13). Catalysed by glutamate synthase (NADPH) large chain: gltB; glutamate synthase (NADPH) small chain: NLK58_16835.
- L-Glutamate => L-Glutamine. ATP + L-Glutamate + Ammonia <=> ADP + Orthophosphate + L-Glutamine (R00253, EC 6.3.1.2). Catalysed by glutamine synthetase: glnT (NLK58_10480), glnA (NLK58_16470), NLK58_19170.
- L-Glutamine => Ammonia + L-Glutamate. L-Glutamine + H2O <=> L-Glutamate + Ammonia (R00256, EC 6.3.5.5). Catalysed by carbamoyl-phosphate synthase large subunit: carB (NLK58_10240); carbamoyl-phosphate synthase small subunit: carA (NLK58_10245).
- L-Glutamine => Carbamoyl phosphate. 2 ATP + L-Glutamine + HCO3- + H2O <=> 2 ADP + Orthophosphate + L-Glutamate + Carbamoyl phosphate (R00575, EC 6.3.5.5). Catalysed by carbamoyl-phosphate synthase large subunit: carB; carbamoyl-phosphate synthase small subunit: carA.
- L-Glutamine => D-Glucosamine 6-phosphate. L-Glutamine + D-Fructose 6-phosphate <=> L-Glutamate + D-Glucosamine 6-phosphate (R00768, EC 2.6.1.16). Catalysed by glutamine---fructose-6-phosphate transaminase (isomerizing): glmS (NLK58_13240).
- L-Glutamine => 5-Phosphoribosylamine. 5-Phosphoribosylamine + Diphosphate + L-Glutamate <=> L-Glutamine + 5-Phospho-alpha-D-ribose 1-diphosphate + H2O (R01072, EC 2.4.2.14). Catalysed by amidophosphoribosyltransferase: purF (NLK58_03085).
- (S)-1-Pyrroline-5-carboxylate <=> L-Glutamate. (S)-1-Pyrroline-5-carboxylate + NAD+ + 2 H2O <=> L-Glutamate + NADH + H+ (R00707, EC 1.2.1.88). Catalysed by RHH-type transcriptional regulator, proline utilization regulon repressor / proline dehydrogenase / delta 1-pyrroline-5-carboxylate dehydrogenase: putA (NLK58_07625).
- (S)-1-Pyrroline-5-carboxylate <=> L-Glutamate. (S)-1-Pyrroline-5-carboxylate + NADP+ + 2 H2O <=> L-Glutamate + NADPH + H+ (R00708, EC 1.2.1.88). Catalysed by RHH-type transcriptional regulator, proline utilization regulon repressor / proline dehydrogenase / delta 1-pyrroline-5-carboxylate dehydrogenase: putA.
- L-Alanine <=> Pyruvate. L-Alanine + 2-Oxoglutarate <=> Pyruvate + L-Glutamate (R00258, EC 2.6.1.2). Catalysed by alanine-synthesizing transaminase: NLK58_04230.
- Pyruvate => L-Alanine. L-Alanine + NAD+ + H2O <=> Pyruvate + Ammonia + NADH + H+ (R00396, EC 1.4.1.1). Catalysed by alanine dehydrogenase: ald (NLK58_08365), ald (NLK58_11440).
- L-Aspartate <=> Oxaloacetate. L-Aspartate + 2-Oxoglutarate <=> Oxaloacetate + L-Glutamate (R00355, EC 2.6.1.1). Catalysed by aspartate aminotransferase: NLK58_00845, NLK58_10970.
- L-Aspartate => Oxaloacetate. L-Aspartate + H2O + Oxygen <=> Oxaloacetate + Ammonia + Hydrogen peroxide (R00357, EC 1.4.3.16). Catalysed by L-aspartate oxidase: nadB (NLK58_18435).
- L-Asparagine => L-Aspartate. L-Asparagine + H2O <=> L-Aspartate + Ammonia (R00485, EC 3.5.1.1). Catalysed by L-asparaginase: NLK58_11390.
- L-Aspartate <=> L-Asparagine. ATP + L-Aspartate + L-Glutamine + H2O <=> AMP + Diphosphate + L-Asparagine + L-Glutamate (R00578, EC 6.3.5.4). Catalysed by asparagine synthase (glutamine-hydrolysing): asnB (NLK58_03465).
- L-Aspartate => N6-(1,2-Dicarboxyethyl)-AMP. GTP + IMP + L-Aspartate <=> GDP + Orthophosphate + N6-(1,2-Dicarboxyethyl)-AMP (R01135, EC 6.3.4.4). Catalysed by adenylosuccinate synthase: NLK58_06835.
- N6-(1,2-Dicarboxyethyl)-AMP => Fumarate. N6-(1,2-Dicarboxyethyl)-AMP <=> Fumarate + AMP (R01083, EC 4.3.2.2). Catalysed by adenylosuccinate lyase: purB (NLK58_04190).
- L-Aspartate => N-Carbamoyl-L-aspartate. Carbamoyl phosphate + L-Aspartate <=> Orthophosphate + N-Carbamoyl-L-aspartate (R01397, EC 2.1.3.2). Catalysed by aspartate carbamoyltransferase catalytic subunit: NLK58_14055.
- L-Aspartate => N-(L-Arginino)succinate. ATP + L-Citrulline + L-Aspartate <=> AMP + Diphosphate + N-(L-Arginino)succinate (R01954, EC 6.3.4.5). Catalysed by argininosuccinate synthase: NLK58_05685.
- N-(L-Arginino)succinate => Fumarate. N-(L-Arginino)succinate <=> Fumarate + L-Arginine (R01086, EC 4.3.2.1). Catalysed by argininosuccinate lyase: argH (NLK58_15510).

Modules complete in this genome
- GABA (gamma-Aminobutyrate) shunt (M00027)
